L-rhamnose degradation in Cohnella faecalis

Class: Carbohydrate degradation. Proteins placed by automatic annotation (unreviewed entries).

Sub-pathway: glycerone phosphate from L-rhamnose
Step 1 of 3: L-rhamnose isomerase (EC 5.3.1.14). Genes: rhaA (D3H35_26785, A0A398CIV6)
  L-rhamnopyranose = L-rhamnulose [RHEA:23160]
